MapMan bin: Protein modification > phosphorylation > STE protein kinase superfamily > protein kinase (MAP4K)
Species: Trochodendron aralioides
Database: MapMan bin assignment (PLAZA 5.0)
Identifier: 18.4.2.3
Parent bin: Protein modification > phosphorylation > STE protein kinase superfamily

Genes assigned to this bin (10):
- TAR365G0449
- TAR365G0730
- TAR365G0783
- TAR371G0999
- TAR383G0841
- TAR585G0001
- TAR622G0107
- TAR629G0504
- TAR629G1861
- TAR629G2633
